Pathway: One carbon pool by folate - Hevea brasiliensis (rubber tree)
KEGG pathway hbr00670
Organism: Hevea brasiliensis (rubber tree) (Eukaryotes > Plants > Eudicots > Spurge family)
The steps and any description are KEGG's general ones. This genome's genes are matched to them by orthology.
Class: Metabolism > Metabolism of cofactors and vitamins

[C1-unit interconversion, prokaryotes (module M00140, partly present)]
1) Tetrahydrofolate <=> 5,10-Methylenetetrahydrofolate. 5,10-Methylenetetrahydrofolate + Glycine + H2O <=> Tetrahydrofolate + L-Serine (R00945, EC 2.1.2.1). Catalysed by glycine hydroxymethyltransferase: 110658736, 110655811, 110645242, 110644800, 110645039, 110647231, 110671650, 110671651, 110634818, 110634555.
2) 5,10-Methylenetetrahydrofolate <=> 5,10-Methenyltetrahydrofolate. Reaction R01220. No gene is listed for this step.
3) 5,10-Methenyltetrahydrofolate <=> 10-Formyltetrahydrofolate. Reaction R01655. No gene is listed for this step.
4) 10-Formyltetrahydrofolate <=> Tetrahydrofolate. Tetrahydrofolate + Formate + ATP <=> ADP + Orthophosphate + 10-Formyltetrahydrofolate (R00943, EC 6.3.4.3). Catalysed by formate--tetrahydrofolate ligase: 110634750.

[Further reactions]
* Tetrahydrofolate <=> 5,10-Methylenetetrahydrofolate. [Protein]-S8-aminomethyldihydrolipoyllysine + Tetrahydrofolate <=> Dihydrolipoylprotein + 5,10-Methylenetetrahydrofolate + Ammonia (R04125, EC 2.1.2.10). Catalysed by glycine cleavage system T protein (aminomethyltransferase): 110670622, 110670638, 110633344.
* 5,10-Methylenetetrahydrofolate <=> Dihydrofolate. dUMP + 5,10-Methylenetetrahydrofolate <=> Dihydrofolate + dTMP (R02101, EC 2.1.1.45). Catalysed by dihydrofolate reductase / thymidylate synthase: 110648723, 110658623, 110651614, 110645146.
* Dihydrofolate <=> Tetrahydrofolate. Tetrahydrofolate + NAD+ <=> Dihydrofolate + NADH + H+ (R00936, EC 1.5.1.3). Catalysed by dihydrofolate reductase / thymidylate synthase: 110648723, 110658623, 110651614, 110645146.
* Dihydrofolate <=> Tetrahydrofolate. Tetrahydrofolate + NADP+ <=> Dihydrofolate + NADPH + H+ (R00939, EC 1.5.1.3). Catalysed by dihydrofolate reductase / thymidylate synthase: 110648723, 110658623, 110651614, 110645146.
* 5,10-Methylenetetrahydrofolate => 5-Methyltetrahydrofolate. 5-Methyltetrahydrofolate + NAD+ <=> 5,10-Methylenetetrahydrofolate + NADH + H+ (R07168, EC 1.5.1.54). Catalysed by methylenetetrahydrofolate reductase (NADH): 110652867, 110632906.
* 5,10-Methenyltetrahydrofolate => Folinic acid. Folinic acid <=> 5,10-Methenyltetrahydrofolate + H2O (R02300, EC 2.1.2.10). Catalysed by glycine cleavage system T protein (aminomethyltransferase): 110670622, 110670638, 110633344.
* Folinic acid => 5,10-Methenyltetrahydrofolate. ATP + Folinic acid + H+ <=> ADP + Orthophosphate + 5,10-Methenyltetrahydrofolate (R02301, EC 6.3.3.2). Catalysed by 5-formyltetrahydrofolate cyclo-ligase: 110643966, 110654355, 110661919.
* 5,10-Methenyltetrahydrofolate => Tetrahydrofolate. 5'-Phosphoribosylglycinamide + 5,10-Methenyltetrahydrofolate + H2O <=> 5'-Phosphoribosyl-N-formylglycinamide + Tetrahydrofolate (R04326, EC 2.1.2.2). Catalysed by phosphoribosylglycinamide formyltransferase: 110663974, 110665202.
* 10-Formyltetrahydrofolate => Tetrahydrofolate. 10-Formyltetrahydrofolate + H2O <=> Formate + Tetrahydrofolate (R00944, EC 3.5.1.10). Catalysed by formyltetrahydrofolate deformylase: 110666049.
* 10-Formyltetrahydrofolate => Tetrahydrofolate. L-Methionyl-tRNA + 10-Formyltetrahydrofolate <=> Tetrahydrofolate + N-Formylmethionyl-tRNA (R03940, EC 2.1.2.9). Catalysed by methionyl-tRNA formyltransferase: 110658001, 110647056.
* 10-Formyltetrahydrofolate <=> Tetrahydrofolate. 10-Formyltetrahydrofolate + 5'-Phosphoribosylglycinamide <=> Tetrahydrofolate + 5'-Phosphoribosyl-N-formylglycinamide (R04325, EC 2.1.2.2). Catalysed by phosphoribosylglycinamide formyltransferase: 110663974, 110665202.
* 10-Formyltetrahydrofolate <=> Tetrahydrofolate. 10-Formyltetrahydrofolate + 1-(5'-Phosphoribosyl)-5-amino-4-imidazolecarboxamide <=> Tetrahydrofolate + 1-(5'-Phosphoribosyl)-5-formamido-4-imidazolecarboxamide (R04560, EC 2.1.2.3). Catalysed by phosphoribosylaminoimidazolecarboxamide formyltransferase / IMP cyclohydrolase: 110646200.
* Folate => Tetrahydrofolate. Tetrahydrofolate + 2 NAD+ <=> Folate + 2 NADH + 2 H+ (R00937, EC 1.5.1.3). Catalysed by dihydrofolate reductase / thymidylate synthase: 110648723, 110658623, 110651614, 110645146.
* Folate => Tetrahydrofolate. Tetrahydrofolate + 2 NADP+ <=> Folate + 2 NADPH + 2 H+ (R00940, EC 1.5.1.3). Catalysed by dihydrofolate reductase / thymidylate synthase: 110648723, 110658623, 110651614, 110645146.
* Folate <=> Dihydrofolate. Dihydrofolate + NAD+ <=> Folate + NADH + H+ (R02235, EC 1.5.1.3). Catalysed by dihydrofolate reductase / thymidylate synthase: 110648723, 110658623, 110651614, 110645146.
* Folate <=> Dihydrofolate. Dihydrofolate + NADP+ <=> Folate + NADPH + H+ (R02236, EC 1.5.1.3). Catalysed by dihydrofolate reductase / thymidylate synthase: 110648723, 110658623, 110651614, 110645146.

[Modules complete in this genome]
* Tetrahydrofolate biosynthesis, GTP => THF (M00126)
* Betaine biosynthesis, choline => betaine (M00555)
* Glycine cleavage system (M00621)
